D-Amino acid metabolism - Devosia algicola
KEGG pathway dag00470
Organism: Devosia algicola (Prokaryotes > Bacteria > Alphaproteobacteria > Devosia)
The steps and any description are KEGG's general ones. This genome's genes are matched to them by orthology.
Class: Metabolism > Metabolism of other amino acids

Hydroxyproline degradation, trans-4-hydroxy-L-proline => 2-oxoglutarate (module M00948, partly present)
1) Hydroxyproline <=> cis-4-Hydroxy-D-proline (R03296, EC 5.1.1.8). Catalysed by 4-hydroxyproline epimerase: PSQ19_00035.
2) cis-4-Hydroxy-D-proline => 1-Pyrroline-4-hydroxy-2-carboxylate. Reaction R11428. No gene is listed for this step.
3) 1-Pyrroline-4-hydroxy-2-carboxylate => 2,5-Dioxopentanoate. 1-Pyrroline-4-hydroxy-2-carboxylate + H2O <=> 2,5-Dioxopentanoate + Ammonia (R02280, EC 3.5.4.22). Catalysed by 1-pyrroline-4-hydroxy-2-carboxylate deaminase: PSQ19_00025, PSQ19_19160.
4) 2,5-Dioxopentanoate => 2-Oxoglutarate. Reaction R00264. No gene is listed for this step.

Further reactions
L-Arginine <=> D-Arginine (R00567, EC 5.1.1.10). Catalysed by amino-acid racemase: PSQ19_12255.
L-Alanine <=> D-Alanine (R00401, EC 5.1.1.1). Catalysed by alanine racemase: alr (PSQ19_05805).
D-Alanine => D-Alanyl-D-alanine. ATP + 2 D-Alanine <=> ADP + Orthophosphate + D-Alanyl-D-alanine (R01150, EC 6.3.2.4). Catalysed by D-alanine-D-alanine ligase: PSQ19_07285.
L-Glutamine <=> D-Glutamine (R00579, EC 5.1.1.10). Catalysed by amino-acid racemase: PSQ19_12255.
D-Glutamine => D-Glutamate. D-Glutamine + H2O <=> D-Glutamate + Ammonia (R01579, EC 3.5.1.2). Catalysed by phosphoribosylformylglycinamidine synthase subunit PurQ / glutaminase: purQ (PSQ19_06545).
L-Serine <=> D-Serine (R00589, EC 5.1.1.10). Catalysed by amino-acid racemase: PSQ19_12255.
L-Ornithine <=> D-Ornithine (R00672, EC 5.1.1.10). Catalysed by amino-acid racemase: PSQ19_12255.
L-Cysteine <=> D-Cysteine (R00903, EC 5.1.1.10). Catalysed by amino-acid racemase: PSQ19_12255.
LL-2,6-Diaminoheptanedioate <=> meso-2,6-Diaminoheptanedioate (R02735, EC 5.1.1.7). Catalysed by diaminopimelate epimerase: dapF (PSQ19_13460).
meso-2,6-Diaminoheptanedioate => L-Lysine. meso-2,6-Diaminoheptanedioate <=> L-Lysine + CO2 (R00451, EC 4.1.1.20). Catalysed by diaminopimelate decarboxylase: lysA (PSQ19_11620).
L-Lysine <=> D-Lysine (R00460, EC 5.1.1.10). Catalysed by amino-acid racemase: PSQ19_12255.
